CTP biosynthesis via de novo pathway in Bifidobacterium leontopitheci

Class: Pyrimidine metabolism. Proteins placed by automatic annotation (unreviewed entries).

Sub-pathway: UDP from UMP (UMPK route)
Step 1 of 1: UMP kinase (EC 2.7.4.22). Genes: pyrH (F7D09_0745, A0A6I1GN42)
  UMP + ATP = UDP + ADP [RHEA:24400]

Sub-pathway: CTP from UDP
Step 2 of 2: CTP synthase (glutamine hydrolyzing) (EC 6.3.4.2). Genes: pyrG (F7D09_0195, A0A6I1GKE3)
  UTP + L-glutamine + ATP + H2O = CTP + L-glutamate + ADP + phosphate + 2 H(+) [RHEA:26426]
  L-glutamine + H2O = L-glutamate + NH4(+) [RHEA:15889]
  UTP + NH4(+) + ATP = CTP + ADP + phosphate + 2 H(+) [RHEA:16597]
